Methylamine degradation in Flavobacterium sandaracinum

Class: One-carbon metabolism. Proteins placed by automatic annotation (unreviewed entries).

Other members. Genes: E0F91_17065 (A0A4V2Z088)
